Organism: Punica granatum
Source: MapMan bin assignment (PLAZA 5.0)

Genes assigned to this bin (1):
- PGR044G0748

MapMan bin: Vesicle trafficking > post-Golgi trafficking > clathrin coated vesicle (CCV) machinery > TPLATE cargo co-adaptor complex > component CAP1/ECA4
Identifier: 22.3.1.7.6
Parent bin: Vesicle trafficking > post-Golgi trafficking > clathrin coated vesicle (CCV) machinery > TPLATE cargo co-adaptor complex
